Siroheme biosynthesis in Novosphingobium kunmingense

Class: Porphyrin-containing compound metabolism. Proteins placed by automatic annotation (unreviewed entries).

Sub-pathway: sirohydrochlorin from precorrin-2
Step 1 of 1: precorrin-2 dehydrogenase (EC 1.3.1.76). Genes: B0I00_1204 (A0A2N0I4B3)
  precorrin-2 + NAD(+) = sirohydrochlorin + NADH + 2 H(+) [RHEA:15613]

Not placed at a step:
Other members. Genes: B0I00_2040 (A0A2N0H6A8), B0I00_1832 (A0A2N0HL52)
